MapMan bin: RNA processing > mRNA silencing > miRNA pathway
Species: Fragaria vesca
Database: MapMan bin assignment (PLAZA 5.0)
Identifier: 16.9.2
Parent bin: RNA processing > mRNA silencing
Child terms with annotated genes: RNA processing > mRNA silencing > miRNA pathway > DCL1-HYL1 miRNA biogenesis complex (4); RNA processing > mRNA silencing > miRNA pathway > pri-miRNA-DCL1 association factor (DAWDLE) (2); RNA processing > mRNA silencing > miRNA pathway > pri-miRNA recruitment factor (STV1) (4); RNA processing > mRNA silencing > miRNA pathway > HYL1-interacting scaffold factor (CARP9) (1); RNA processing > mRNA silencing > miRNA pathway > miRNA nuclear export factor (HASTY) (1); RNA processing > mRNA silencing > miRNA pathway > miRNA nuclease (SDN1) (1); RNA processing > mRNA silencing > miRNA pathway > miRNA recruiting factor (AGO1/AGO10) (3); RNA processing > mRNA silencing > miRNA pathway > AGO1-regulatory protein (SQN) (2); RNA processing > mRNA silencing > miRNA pathway > miRNA uridylation and cytidylation (3)

RNA processing > mRNA silencing > miRNA pathway > DCL1-HYL1 miRNA biogenesis complex (4):
FvH4_5g35180, FvH4_3g27130, FvH4_5g12911, FvH4_7g17920

RNA processing > mRNA silencing > miRNA pathway > pri-miRNA-DCL1 association factor (DAWDLE) (2):
FvH4_3g22101, FvH4_6g43590

RNA processing > mRNA silencing > miRNA pathway > pri-miRNA recruitment factor (STV1) (4):
- FvH4_6g17440
- FvH4_2g09804
- FvH4_5g01720
- FvH4_7g29120

RNA processing > mRNA silencing > miRNA pathway > HYL1-interacting scaffold factor (CARP9) (1):
FvH4_6g32970

RNA processing > mRNA silencing > miRNA pathway > miRNA nuclear export factor (HASTY) (1):
- FvH4_6g04110

RNA processing > mRNA silencing > miRNA pathway > miRNA nuclease (SDN1) (1):
FvH4_1g16590

RNA processing > mRNA silencing > miRNA pathway > miRNA recruiting factor (AGO1/AGO10) (3):
- FvH4_4g01630
- FvH4_5g18150
- FvH4_5g18151

RNA processing > mRNA silencing > miRNA pathway > AGO1-regulatory protein (SQN) (2):
- FvH4_1g15560
- FvH4_2g06830

RNA processing > mRNA silencing > miRNA pathway > miRNA uridylation and cytidylation (3):
FvH4_7g12540, FvH4_7g23070, FvH4_7g23071
